Adenosylcobalamin biosynthesis in Rhodopirellula europaea 6C

Class: Cofactor biosynthesis. Proteins placed by automatic annotation (unreviewed entries).

Sub-pathway: adenosylcobalamin from cob(II)yrinate a,c-diamide
Step 2 of 7: corrinoid adenosyltransferase (EC 2.5.1.17). Genes: RE6C_01992 (M2B5H6)
  2 cob(II)alamin + reduced [electron-transfer flavoprotein] + 2 ATP = 2 adenosylcob(III)alamin + 2 triphosphate + oxidized [electron-transfer flavoprotein] + 3 H(+) [RHEA:28671]
  2 cob(II)yrinate a,c diamide + reduced [electron-transfer flavoprotein] + 2 ATP = 2 adenosylcob(III)yrinate a,c-diamide + 2 triphosphate + oxidized [electron-transfer flavoprotein] + 3 H(+) [RHEA:11528]
